Organism: Linum usitatissimum. PlantSEED functional roles with their genes and reactions; genes were assigned by protein similarity to curated Arabidopsis enzymes.

Hexokinase (EC 2.7.1.1)
  genes: Lus10019038, Lus10005019, Lus10037588, Lus10012946, Lus10006843, Lus10038287, Lus10025815
  ATP + beta-D-Glucose <=> ADP + H+ + beta-D-Glucose 6-phosphate
  ATP + MANNOSE <=> ADP + H+ + D-mannose-6-phosphate
  ATP + alpha-D-Galactose <=> ADP + H+ + D-Galactose 1-phosphate
  ATP + alpha-D-Glucose <=> ADP + H+ + alpha-D-Glucose 6-phosphate
  ATP + beta-D-Fructose <=> ADP + H+ + beta-D-Fructose 6-phosphate
Alpha,alpha-trehalose-phosphate synthase [UDP-forming] (EC 2.4.1.15)
  genes: Lus10012990, Lus10029175, Lus10015509, Lus10019982, Lus10007311, Lus10020741, Lus10029821, Lus10015231, Lus10029258, Lus10005425, Lus10021805, Lus10034585, Lus10030853, Lus10030635, Lus10013694, Lus10015243, Lus10005412, Lus10005559
  UDP-glucose + alpha-D-Glucose 6-phosphate <=> UDP + H+ + Trehalose 6-phosphate
Trehalose-6-phosphate phosphatase (EC 3.1.3.12)
  genes: Lus10012990, Lus10029175, Lus10015509, Lus10019982, Lus10007311, Lus10020741, Lus10029821, Lus10015231, Lus10029258, Lus10005425, Lus10021805, Lus10034585, Lus10030853, Lus10030635, Lus10000687, Lus10019666, Lus10031146, Lus10038921, Lus10031723, Lus10027208, Lus10032244, Lus10024607, Lus10019010, Lus10039339
  H2O + Trehalose 6-phosphate <=> Phosphate + TRHL
Trehalase (EC 3.2.1.28)
  genes: Lus10032435, Lus10032434, Lus10023035, Lus10023034
  H2O + TRHL <=> 2 beta-D-Glucose

PlantSEED subsystem: Trehalose  metabolism.
Class: Carbohydrates
MetaCyc pathways covered: trehalose degradation II (cytosolic); trehalose biosynthesis I